# Homologous recombination - Corynebacterium stationis
KEGG pathway csta03440
Organism: Corynebacterium stationis (Prokaryotes > Bacteria > Actinomycetota > Corynebacterium)
Genes are placed on KEGG's reference pathway by orthology. The organism may not use every step.
Class: Genetic Information Processing > Replication and repair

[Genes]
* CSTAT_10360: single-stranded DNA-binding protein [K03111]
* CSTAT_12520: single-stranded DNA-binding protein [K03111]
* CSTAT_00015: recombinase RecF [K03629]
* CSTAT_04055: DNA recombination protein RecO [K03584]
* CSTAT_01465: recombinase RecR [K06187]
* CSTAT_05665: recombinase RecA [K03553]
* CSTAT_06080: ATP-dependent DNA helicase RuvA [K03550]
* CSTAT_06085: ATP-dependent DNA helicase RuvB [K03551; EC 5.6.2.4]
* CSTAT_06070: crossover junction endodeoxyribonuclease RuvC [K01159; EC 3.1.21.10]
* CSTAT_00615: ATPase [K03655; EC 5.6.2.4]
* CSTAT_07350: ATP-dependent DNA helicase [K03655; EC 5.6.2.4]
* CSTAT_04945: DNA polymerase III subunit alpha [K02337; EC 2.7.7.7]
* CSTAT_00010: DNA polymerase III subunit beta [K02338; EC 2.7.7.7]
* CSTAT_01455: DNA polymerase III subunit gamma/tau [K02343; EC 2.7.7.7]
* CSTAT_03795: hypothetical protein [K02340; EC 2.7.7.7]
* CSTAT_01735: DNA polymerase III subunit delta' [K02341; EC 2.7.7.7]
* CSTAT_01485: DNA polymerase III subunit epsilon [K02342; EC 2.7.7.7]
* CSTAT_05005: DNA polymerase III subunit epsilon [K02342; EC 2.7.7.7]
* CSTAT_07610: DNA polymerase III subunit epsilon [K02342; EC 2.7.7.7]
* CSTAT_07780: DNA polymerase III subunit epsilon [K02342; EC 2.7.7.7]
* CSTAT_06880: primosome assembly protein PriA [K04066; EC 5.6.2.4]
